Organism: Prevotella histicola F0411. Proteins placed by automatic annotation (unreviewed entries).

Sub-pathway: glycine from L-threonine
Step 2 of 2: glycine C-acetyltransferase (EC 2.3.1.29). Genes: kbl (HMPREF9138_02366, G6AJT9)
  glycine + acetyl-CoA = (2S)-2-amino-3-oxobutanoate + CoA [RHEA:20736]

Pathway: L-threonine degradation via oxydo-reductase pathway (amino-acid degradation) in Prevotella histicola F0411.
